# Protein homeostasis > ubiquitin-proteasome system > N-degron pathways > Arg/N-degron pathway

Organism: Oryza sativa ssp. indica
Source: MapMan bin assignment (PLAZA 5.0)

Protein homeostasis > ubiquitin-proteasome system > N-degron pathways > Arg/N-degron pathway > N-terminal modification (14):
OsR498G0100288300.01, OsR498G0203562100.01, OsR498G0203562900.01, OsR498G0306694600.01, OsR498G0306696300.01, OsR498G0407559800.01, OsR498G0510758400.01, OsR498G0510948800.01, OsR498G0511444700.01, OsR498G0612960000.01, OsR498G0815124300.01, OsR498G0816320800.01, OsR498G0917094200.01, OsR498G1222137600.01

Protein homeostasis > ubiquitin-proteasome system > N-degron pathways > Arg/N-degron pathway > Arg/N-recognin activities (2):
- OsR498G0204337000.01
- OsR498G0100173700.01

Identifier: 19.2.1.2
Parent bin: Protein homeostasis > ubiquitin-proteasome system > N-degron pathways
Child terms with annotated genes: Protein homeostasis > ubiquitin-proteasome system > N-degron pathways > Arg/N-degron pathway > N-terminal modification (14); Protein homeostasis > ubiquitin-proteasome system > N-degron pathways > Arg/N-degron pathway > Arg/N-recognin activities (2)
